Organism: Triticum dicoccoides
Source: MapMan bin assignment (PLAZA 5.0)

Genes assigned to this bin (2):
- LOC119353972 (bet1-like protein At4g14600)
- LOC119363213 (bet1-like protein At4g14600)

MapMan bin: Vesicle trafficking > post-Golgi trafficking > target membrane fusion > membrane fusion complexes > Qc-type SNARE components > SFT12-group component
Identifier: 22.3.5.1.4.5
Parent bin: Vesicle trafficking > post-Golgi trafficking > target membrane fusion > membrane fusion complexes > Qc-type SNARE components
